Transport, Outer Membrane in Saccharomonospora marina XMU15
Subsystem of EMBL GEMs Saccharomonospora marina XMU15, a genome-scale metabolic model of Saccharomonospora marina XMU15. It holds 9 reactions and 2 genes.
The model file names no subsystems; reactions are grouped by the subsystem or pathway that their identifiers have in BiGG, VMH, KEGG or MetaCyc, so a group may be only a fragment of its pathway.

1. Ketogluconate transport via diffusion  extracellular to periplasm
   2-Dehydro-D-gluconate [extracellular space] <=> 2-Dehydro-D-gluconate [periplasm]

2. Arsenate transporter (extracellular to periplasm)
   Arsenate [extracellular space] <=> Arsenate [periplasm]

3. CHOLS LPAREN ex RPAREN
   Choline sulfate [extracellular space] <=> Choline sulfate [periplasm]
   Genes: WP_009156418.1

4. 4-hydroxyphenylacetate transport via diffusion (extracellular to periplasm)
   4-Hydroxyphenylacetate [extracellular space] <=> 4-Hydroxyphenylacetate [periplasm]
   Genes: WP_009155182.1

5. Isobutyrate transport via diffusion (extracellular to periplasm)
   Isobutyrate [extracellular space] <=> Isobutyrate [periplasm]

6. Oxalate:Formate antiporter (extracellular to periplasm)
   Oxalate [extracellular space] <=> Oxalate [periplasm]

7. Protoheme transport irreversible out via diffusion (periplasm to extracellular)
   Protoheme [periplasm] => Protoheme [extracellular space]

8. Vanillin transport via diffusion  extracellular to periplasm
   Vanillin [extracellular space] <=> Vanillin [periplasm]

9. Vanillate transport via diffusion  extracellular to periplasm
   Vanillate [extracellular space] <=> Vanillate [periplasm]